L-histidine degradation into L-glutamate in Sphingopyxis lindanitolerans

Class: Amino-acid degradation. Proteins placed by automatic annotation (unreviewed entries).

Sub-pathway: N-formimidoyl-L-glutamate from L-histidine
Step 1 of 3: histidine ammonia-lyase (EC 4.3.1.3). Genes: hutH (CVO77_14540, A0A2S8B1R9)
  L-histidine = trans-urocanate + NH4(+) [RHEA:21232]
Step 2 of 3: urocanate hydratase (EC 4.2.1.49). Genes: hutU (CVO77_14530, A0A2S8B1H8)
  4-imidazolone-5-propanoate = trans-urocanate + H2O [RHEA:13101]
Step 3 of 3: imidazolonepropionase (EC 3.5.2.7). Genes: hutI (CVO77_14545, A0A2S8B1P0)
  4-imidazolone-5-propanoate + H2O = N-formimidoyl-L-glutamate [RHEA:23660]
